7,8-dihydroneopterin triphosphate biosynthesis in Neisseria elongata subsp. glycolytica ATCC 29315

Class: Cofactor biosynthesis. Proteins placed by automatic annotation (unreviewed entries).

Sub-pathway: 7,8-dihydroneopterin triphosphate from GTP
Step 1 of 1: GTP cyclohydrolase I (EC 3.5.4.16). Genes: folE2 (NELON_10495, D4DS02)
  GTP + H2O = 7,8-dihydroneopterin 3'-triphosphate + formate + H(+) [RHEA:17473]
